Organism: Cylindrobasidium torrendii FP15055 ss-10. Proteins placed by automatic annotation (unreviewed entries).

Sub-pathway: xanthine from guanine
Step 1 of 1: guanine deaminase (EC 3.5.4.3). Genes: CYLTODRAFT_403761 (A0A0D7AXF4)
  guanine + H2O + H(+) = xanthine + NH4(+) [RHEA:14665]

Pathway: guanine degradation (purine metabolism) in Cylindrobasidium torrendii FP15055 ss-10.
